Pathway: Bacterial chemotaxis - Litchfieldia suaedae
KEGG pathway csua02030
Organism: Litchfieldia suaedae (Prokaryotes > Bacteria > Bacilli > Litchfieldia)
The steps and any description are KEGG's general ones. This genome's genes are matched to them by orthology.
Class: Cellular Processes > Cell motility

Interactions and regulation (reference wiring, genes placed by orthology)
IM538_01625 [cheA]/IM538_10935 [cheA] activates IM538_10885 [cheY] and IM538_10930 [cheB] by phosphorylation.
IM538_10930 [cheB] activates and inhibits IM538_06070 [mcp] group (IM538_06070 [mcp], IM538_16575 [mcp], IM538_21140 [mcp], IM538_21465 [mcp]) by demethylation.
IM538_06070 [mcp] group activates IM538_01625 [cheA]/IM538_10935 [cheA].
IM538_10885 [cheY] acts indirectly on the complex of fliY + fliM + fliG.
The complex of fliY + fliM + fliG acts indirectly on the complex of motA + motB.
IM538_10950 [cheD] activates IM538_06070 [mcp] group.
IM538_01630 [cheR]/IM538_15760 [cheR] activates and inhibits IM538_06070 [mcp] group by methylation.
fliY inhibits IM538_10885 [cheY] by dephosphorylation.
D-Ribose activates IM538_01675 [rbsB].

Genes
IM538_01630: protein-glutamate O-methyltransferase CheR [K00575; EC 2.1.1.80]
IM538_15760: protein-glutamate O-methyltransferase CheR [K00575; EC 2.1.1.80]
fliG (IM538_10820): flagellar motor switch protein FliG [K02410]
fliM (IM538_10875): flagellar motor switch protein FliM [K02416]
fliY (IM538_10880): flagellar motor switch protein FliN [K02417]
motA (IM538_06265): flagellar motor stator protein MotA [K02556]
motB (IM538_06260): flagellar motor protein MotB [K02557]
IM538_06070: methyl-accepting chemotaxis protein [K03406]
IM538_16575: chemotaxis protein [K03406]
IM538_21140: hypothetical protein [K03406]
IM538_21465: methyl-accepting chemotaxis protein [K03406]
IM538_01625: response regulator [K03407; EC 2.7.13.3]
IM538_10935: chemotaxis protein CheA [K03407; EC 2.7.13.3]
IM538_10950: chemotaxis protein CheD [K03411; EC 3.5.1.44]
IM538_10930: chemotaxis response regulator protein-glutamate methylesterase [K03412; EC 3.1.1.61, 3.5.1.44]
IM538_10885: response regulator [K03413]
IM538_01675: substrate-binding domain-containing protein [K10439]
